Organism: Alistipes timonensis JC136. Proteins placed by automatic annotation (unreviewed entries).

Sub-pathway: thiamine diphosphate from thiamine phosphate
Step 1 of 1: thiamine-phosphate kinase (EC 2.7.4.16). Genes: thiL (SAMN05444145_10736, A0A1H4EDR8), thiL (SAMN05444145_109106, A0A1H4F9A1)
  thiamine phosphate + ATP = thiamine diphosphate + ADP [RHEA:15913]

Pathway: thiamine diphosphate biosynthesis (cofactor biosynthesis) in Alistipes timonensis JC136.
